# Protein export - Capnocytophaga canis
KEGG pathway cacs03060
Organism: Capnocytophaga canis (Prokaryotes > Bacteria > Bacteroidota > Capnocytophaga)
Genes are placed on KEGG's reference pathway by orthology. The organism may not use every step.
Only part of this genome's gene assignments is listed here.
Class: Genetic Information Processing > Folding, sorting and degradation

## Genes
- ffs (ACF3OB_04535): signal recognition particle 4.5S RNA [K01983]
- secG (ACF3OB_05275): preprotein translocase subunit SecG [K03075]
- ftsY (ACF3OB_03825): fused signal recognition particle receptor [K03110]
